Protein modification > phosphorylation > protein serine/threonine phosphatase superfamily > PPP Fe-Zn-dependent phosphatase families > PP2A-class  phosphatase complexes > regulatory component B2
Panicum hallii, MapMan bin assignment (PLAZA 5.0)

Identifier: 18.4.25.1.2.4
Parent bin: Protein modification > phosphorylation > protein serine/threonine phosphatase superfamily > PPP Fe-Zn-dependent phosphatase families > PP2A-class  phosphatase complexes

Genes assigned to this bin (3):
- Pahal.1G068800
- Pahal.3G119100
- Pahal.9G224900
